Organism: Triticum dicoccoides
Source: MapMan bin assignment (PLAZA 5.0)

Genes assigned to this bin (8):
- TRIDC7AG026840
- TRIDC2BG030300
- TRIDC7BG017380
- LOC119331992 (calcium/calmodulin-regulated receptor-like kinase 1)
- LOC119301038 (probable LRR receptor-like serine/threonine-protein kinase At1g67720)
- LOC119341063 (calcium/calmodulin-regulated receptor-like kinase 1)
- LOC119308556 (probable LRR receptor-like serine/threonine-protein kinase At1g67720)
- LOC119354092 (nodulation receptor kinase-like)

MapMan bin: Protein modification > phosphorylation > TKL protein kinase superfamily > protein kinase (LRR-I)
Identifier: 18.4.1.1
Parent bin: Protein modification > phosphorylation > TKL protein kinase superfamily
